acetate conversion to acetyl-CoA

Organism: Calotropis gigantea
Source: CgiganteaCyc enzyme list, placed on PMN pathways by enzyme name (computationally predicted pathway/genome database)

Identifier: PWY0-1313
Synonyms: acetic acid conversion to acetyl-CoA
Pathway class: Carboxylic Acid Degradation
Evidence in the reference record: experimental

Summary (from the reference record of this pathway):
This pathway is widely spread, and is found in archaea, bacteria and eukarya.

When halophilic archaebacteria grow on glucose they form acetate which is excreted into the medium. This conversion is catalyzed by the enzyme acetate-CoA ligase (ADP-forming) (see acetate formation from acetyl-CoA II). In stationary phase the cells consume the excreted acetate, in a pathway that involves its conversion back to acetyl-CoA. This reverse reaction is not catalyzed by acetate-CoA ligase (ADP-forming), but by acetyl-CoA synthetase (AMP-forming) [PMID 11409546].

In yeasts, respiratory dissimilation of pyruvate is initiated by its conversion into acetyl-CoA, which occurs either a direct reaction catalyzed by the mitochondrial pyruvate dehydrogenase complex, or via an indirect route, involving pyruvate decarboxylase, acetaldehyde dehydrogenase and acetyl-coenzyme A synthetase [PMID 13522696, 8012582].

Acetate plays multiple roles in the metabolism of Escherichia coli K-12. In the absence of other substrates acetate can serve as a total source of carbon and energy. The acs pathway (named after the acs gene, which encodes acetyl-CoA synthetase (AMP-forming) in this organism) is an inducible pathway that plays a major role in the aerobic utilization of acetate. Mutant strains blocked in the acs pathway grow poorly on acetate. Mutants blocked in both pathways are unable to grow on acetate. Because it is a high-affinity system, the acs pathway is the major scavenger of acetate when extracellular concentrations of it are low. It also enables Escherichia coli to utilize propanoate. Reviewed in Clark, D.P. and John E. Cronan. EcoSal module 3.4.4 [ECOSAL].

Reactions in order:
1. coenzyme A + acetate + ATP <=> acetyl-CoA + diphosphate + AMP (EC 6.2.1.1; ACETATE--COA-LIGASE-RXN)
   enzyme: acetyl-CoA synthetase (AMP-forming), encoded by CAL_G005206, CAL_G010363, CAL_G004407, CAL_G008816

Genes (4): CAL_G005206, CAL_G010363, CAL_G004407, CAL_G008816
